FMN biosynthesis in Capnocytophaga granulosa

Class: Cofactor biosynthesis. Proteins placed by automatic annotation (unreviewed entries).

Sub-pathway: FMN from riboflavin (ATP route)
Step 1 of 1: riboflavin kinase (EC 2.7.1.26); FAD synthase (EC 2.7.7.2). Genes: SAMN05444420_105133 (A0A1H2XIN4)
  riboflavin + ATP = FMN + ADP + H(+) [RHEA:14357]
  FMN + ATP + H(+) = FAD + diphosphate [RHEA:17237]
